A KEGG organism pathway
Organism: Geobacillus lituanicus (Prokaryotes > Bacteria > Bacilli > Geobacillus)
The steps and any description are KEGG's general ones. This genome's genes are matched to them by orthology.

Reactions
Crotonoyl-CoA => (S)-3-Hydroxybutanoyl-CoA. (S)-3-Hydroxybutanoyl-CoA <=> Crotonoyl-CoA + H2O (R03026, EC 4.2.1.17). Catalysed by enoyl-CoA hydratase: GLN3_03125.
Acetoacetyl-CoA => Acetyl-CoA. 2 Acetyl-CoA <=> CoA + Acetoacetyl-CoA (R00238, EC 2.3.1.9). Catalysed by acetyl-CoA C-acetyltransferase: GLN3_01620, GLN3_09700.
[Dihydrolipoyllysine-residue succinyltransferase] S-glutaryldihydrolipoyllysine => Glutaryl-CoA. Glutaryl-CoA + Enzyme N6-(dihydrolipoyl)lysine <=> CoA + [Dihydrolipoyllysine-residue succinyltransferase] S-glutaryldihydrolipoyllysine (R02571, EC 2.3.1.61). Catalysed by 2-oxoglutarate dehydrogenase E2 component (dihydrolipoamide succinyltransferase): GLN3_15460.
Enzyme N6-(dihydrolipoyl)lysine => Enzyme N6-(lipoyl)lysine. Enzyme N6-(dihydrolipoyl)lysine + NAD+ <=> Enzyme N6-(lipoyl)lysine + NADH + H+ (R07618, EC 1.8.1.4). Catalysed by dihydrolipoyl dehydrogenase: GLN3_04805, GLN3_15650.
D-Lysine <=> 6-Amino-2-oxohexanoate. D-Lysine + 2-Oxo acid <=> 6-Amino-2-oxohexanoate + D-Amino acid (R02851, EC 2.6.1.21). Catalysed by D-alanine transaminase: GLN3_13575.
4-Trimethylammoniobutanal => 4-Trimethylammoniobutanoate. 4-Trimethylammoniobutanal + NAD+ + H2O <=> 4-Trimethylammoniobutanoate + NADH + H+ (R03283, EC 1.2.1.3). Catalysed by aldehyde dehydrogenase (NAD+): GLN3_03115.

This pathway is Lysine degradation - Geobacillus lituanicus.
KEGG pathway gli00310
Class: Metabolism > Amino acid metabolism
